RNA processing > messenger ribonucleoparticle (mRNP) export > TREX/THO mRNP trafficking complex > THO subcomplex > component THOC7
Citrus clementina, MapMan bin assignment (PLAZA 5.0)

Identifier: 16.10.1.1.6
Parent bin: RNA processing > messenger ribonucleoparticle (mRNP) export > TREX/THO mRNP trafficking complex > THO subcomplex

Genes assigned to this bin (1):
- LOC18048869 (THO complex subunit 7B)
